One subsystem of EMBL GEMs Lutispora thermophila DSM 19022, a genome-scale metabolic model of Lutispora thermophila DSM 19022: 10 reactions and 14 genes.
The model file names no subsystems; reactions are grouped by the subsystem or pathway that their identifiers have in BiGG, VMH, KEGG or MetaCyc, so a group may be only a fragment of its pathway.

- Cys-Gly + H2O → L-Cysteine + Glycine in the cytosol. Alanyl aminopeptidase (cys-gly) (EC 3.4.13.18), encoded by WP_073023766.1 or WP_073024475.1 or WP_073025851.1.
- L-Cysteine + H2O → Hydrogen sulfide + Ammonium + Pyruvate in the cytosol. Cysteine Desulfhydrase (EC 4.4.1.8), encoded by WP_073025570.1 or WP_073026546.1 or WP_073026795.1.
- O-Acetyl-L-serine + Hydrogen sulfide → Acetate + L-Cysteine + H+ in the cytosol. Cysteine synthase (EC 2.5.1.65), encoded by WP_073025984.1.
- ATP + GTP + H2O + Sulfate → Adenosine 5'-phosphosulfate + GDP + Phosphate + Diphosphate in the cytosol. Sulfate adenyltransferase (EC 2.7.7.4), encoded by WP_073025473.1.
- Adenosine 5'-phosphosulfate + ATP → ADP + H+ + 3'-Phosphoadenylyl sulfate in the cytosol. Adenylyl-sulfate kinase (EC 2.7.1.25), no gene assigned.
- 3'-Phosphoadenylyl sulfate + Reduced thioredoxin → 2 H+ + Adenosine 3',5'-bisphosphate + Sulfite + Oxidized thioredoxin in the cytosol. Phosphoadenylyl-sulfate reductase (thioredoxin) (EC 1.8.4.8), encoded by WP_073026718.1 or WP_084524380.1.
- H2O + Adenosine 3',5'-bisphosphate → AMP + Phosphate in the cytosol. 3',5'-bisphosphate nucleotidase (EC 3.1.3.7), encoded by WP_073025930.1.
- Glutaredoxin (reduced) + 3'-Phosphoadenylyl sulfate → Glutaredoxin (oxidized) + 2 H+ + Adenosine 3',5'-bisphosphate + Sulfite in the cytosol. Phosphoadenylyl-sulfate reductase (glutaredoxin) (EC 1.8.4.8), encoded by WP_073025998.1.
- Acetyl-CoA + L-Serine ⇌ O-Acetyl-L-serine + Coenzyme A in the cytosol. Serine O-acetyltransferase (EC 2.3.1.30), encoded by WP_073024923.1.
- O-Acetyl-L-serine + Thiosulfate → Acetate + S-Sulfo-L-cysteine in the cytosol. O-acetyl-L-serine sulfhydrylase (EC 2.5.1.47), encoded by WP_073026339.1.

Subsystem: Cysteine Metabolism